Organism: Malus domestica
Source: MapMan bin assignment (PLAZA 5.0)

Microtubule-destabilizing kinesin (2):
MD15G1223600, MD14G1229400

MAPKK-kinase (4):
MD04G1205500, MD12G1219600, MD13G1186500, MD16G1187200

MAPK-kinase (4):
MD02G1067500, MD02G1084700, MD15G1199300, MD15G1212100

MAP-kinase (9):
MD06G1089500, MD11G1120700, MD11G1121500, MD03G1108500, MD15G1147300, MD00G1111900, MD02G1004000, MD14G1110400, MD01G1069100

MapMan bin: Cell cycle organisation > cytokinesis > phragmoplast disassembly > NACK-PQR signalling pathway
Identifier: 13.4.4.1
Parent bin: Cell cycle organisation > cytokinesis > phragmoplast disassembly
Child terms with annotated genes: Cell cycle organisation > cytokinesis > phragmoplast disassembly > NACK-PQR signalling pathway > microtubule-destabilizing kinesin (NACK) (2); Cell cycle organisation > cytokinesis > phragmoplast disassembly > NACK-PQR signalling pathway > MAPKK-kinase (NPK/ANP) (4); Cell cycle organisation > cytokinesis > phragmoplast disassembly > NACK-PQR signalling pathway > MAPK-kinase (NQK/ANQ) (4); Cell cycle organisation > cytokinesis > phragmoplast disassembly > NACK-PQR signalling pathway > MAP-kinase (NRK/MPK) (9)
